Organism: Eragrostis curvula
Source: MapMan bin assignment (PLAZA 5.0)

Genes assigned to this bin (4):
EJB05_06483, EJB05_10850, EJB05_10888, EJB05_35521

MapMan bin: RNA biosynthesis > RNA polymerase II-dependent transcription > transcription co-activation > MEDIATOR complex > other components > component MED26
Identifier: 15.3.4.4.5.2
Parent bin: RNA biosynthesis > RNA polymerase II-dependent transcription > transcription co-activation > MEDIATOR complex > other components
